Photosynthesis > calvin cycle > ribulose-1,5-bisphosphat carboxylase/oxygenase (RuBisCo) activity > RuBisCo assembly > CPN60 chaperonin heterodimer > subunit alpha
Lotus japonicus, MapMan bin assignment (MapMan store resource 543)

Identifier: 1.2.1.2.1.1
Parent bin: Photosynthesis > calvin cycle > ribulose-1,5-bisphosphat carboxylase/oxygenase (RuBisCo) activity > RuBisCo assembly > CPN60 chaperonin heterodimer

Genes assigned to this bin (2):
- lotjagi3g1v0488200
- lotjagi4g1v0083300
